Organism: Secale cereale
Source: MapMan bin assignment (PLAZA 5.0)

Genes assigned to this bin (1):
- GWHGASIY011135

MapMan bin: Photosynthesis > photophosphorylation > photosystem II > photosynthetic acclimation > non-photochemical quenching (NPQ) > qH-type antenna quenching > NPQ-regulatory lipocalin (LCNP)
Identifier: 1.1.1.5.3.2.1
Parent bin: Photosynthesis > photophosphorylation > photosystem II > photosynthetic acclimation > non-photochemical quenching (NPQ) > qH-type antenna quenching
